One subsystem of AGORA2 Parabacteroides distasonis ERR1022462, a genome-scale metabolic model of Parabacteroides distasonis ERR1022462, version 2.01: 149 reactions and 19 genes.
Reactions are grouped by the subsystem they have in other AGORA2 strains.

1. 1-tetradecanoyl-sn-glycerol 3-phosphate O-acyltransferase (n-C12:0), EC 2.3.1.51
   1-acyl-sn-glycerol 3-phosphate(2-) + Dodecanoyl-ACP (n-C12:0ACP) → acyl carrier protein + 1,2-didodecanoyl-sn-glycerol 3-phosphate  (cytoplasm)
   Genes: ERR1022462.contigs.RAST.CDS.3154

2. 2-methylbutanoyl-CoA[acyl-carrier-protein] transferase, EC 2.3.1.180
   2-methylbutanoyl-CoA(4-) + acyl carrier protein ⇌ 2-methylbutanoyl-ACP,2-methylbutyryl-ACP + CoA  (cytoplasm)
   Genes: ERR1022462.contigs.RAST.CDS.2642

3. 14-methyl-hexa-decanoyl-ACP[acyl-carrier-protein] transferase, EC 2.3.1.180
   14-methyl-hexa-decanoyl-ACP + CoA ⇌ acyl carrier protein + fa12coa,Anteiso-C17:0 CoA Anteisoheptadecanoyl-CoA  (cytoplasm)
   Genes: ERR1022462.contigs.RAST.CDS.2642

4. 12-methyl-tetra-decanoyl-ACP[acyl-carrier-protein] transferase, EC 2.3.1.180
   12-methyl-tetra-decanoyl-ACP + CoA ⇌ acyl carrier protein + fa4coa,Anteiso-C15:0 CoA Anteisopentadecanoyl-CoA  (cytoplasm)
   Genes: ERR1022462.contigs.RAST.CDS.2642

5. 2-methylpropionyl-CoA[acyl-carrier-protein] transferase, EC 2.3.1.180
   acyl carrier protein + isobutyryl-CoA(4-) ⇌ 2-methylpropionyl-ACP,isobutyryl-ACP + CoA  (cytoplasm)
   Genes: ERR1022462.contigs.RAST.CDS.2642

6. 14-methyl-pentadecanoyl-ACP[acyl-carrier-protein] transferase, EC 2.3.1.180
   14-methyl-pentadecanoyl-ACP + CoA ⇌ acyl carrier protein + fa6coa,Iso-C16:0 CoA Isohexadecanoyl-CoA  (cytoplasm)
   Genes: ERR1022462.contigs.RAST.CDS.2642

7. 15-methyl-hexa-decanoyl-ACP[acyl-carrier-protein] transferase, EC 2.3.1.180
   15-methyl-hexa-decanoyl-ACP + CoA ⇌ acyl carrier protein + fa11coa, Iso-C17:0 CoA Isoheptadecanoyl-CoA  (cytoplasm)
   Genes: ERR1022462.contigs.RAST.CDS.2642

8. 13-methyl-tetra-decanoyl-ACP[acyl-carrier-protein] transferase, EC 2.3.1.180
   13-methyl-tetra-decanoyl-ACP + CoA ⇌ acyl carrier protein + fa3coa,Iso-C15:0 CoA Isopentadecanoyl-CoA  (cytoplasm)
   Genes: ERR1022462.contigs.RAST.CDS.2642

9. 12-methyl-tridecanoyl-ACP[acyl-carrier-protein] transferase, EC 2.3.1.180
   12-methyl-tridecanoyl-ACP + CoA ⇌ acyl carrier protein + fa1coa,Iso-C14:0 CoA Isotetradecanoyl-CoA  (cytoplasm)
   Genes: ERR1022462.contigs.RAST.CDS.2642

10. 3-methylbutanoyl-CoA[acyl-carrier-protein] transferase, EC 2.3.1.180
   acyl carrier protein + Isovaleryl-CoA ⇌ 3-methylbutanoyl-ACP,isovaleryl-ACP + CoA  (cytoplasm)
   Genes: ERR1022462.contigs.RAST.CDS.2642

11. hexadecanoyl-ACP[acyl-carrier-protein] transferase, EC 2.3.1.180
   CoA + Palmitoyl-ACP (n-C16:0ACP) ⇌ acyl carrier protein + Palmitoyl-CoA (n-C16:0CoA)  (cytoplasm)
   Genes: ERR1022462.contigs.RAST.CDS.2642

12. stearyl-ACP[acyl-carrier-protein] transferase, EC 2.3.1.180
   CoA + Octadecanoyl-ACP (n-C18:0ACP) ⇌ acyl carrier protein + Stearoyl-CoA (n-C18:0CoA)  (cytoplasm)
   Genes: ERR1022462.contigs.RAST.CDS.2642

13. tetradecanoyl-ACP[acyl-carrier-protein] transferase, EC 2.3.1.180
   CoA + Myristoyl-ACP (n-C14:0ACP) ⇌ acyl carrier protein + Tetradecanoyl-CoA (n-C14:0CoA)  (cytoplasm)
   Genes: ERR1022462.contigs.RAST.CDS.2642

14. myristoyl-1-acylglycerol-3-phosphate O-acyltransferase, EC 2.3.1.51
   1-tetradecanoyl-sn-glycerol 3-phosphate + Tetradecanoyl-CoA (n-C14:0CoA) → CoA + 1,2-ditetradecanoyl-sn-glycerol 3-phosphate  (cytoplasm)
   Genes: ERR1022462.contigs.RAST.CDS.3154

15. CDP-diacylglycerol synthetase (n-C14:0), EC 2.7.7.41
   CTP + H+ + 1,2-ditetradecanoyl-sn-glycerol 3-phosphate → CDP-1,2-ditetradecanoylglycerol + Diphosphate  (cytoplasm)
   Genes: ERR1022462.contigs.RAST.CDS.710

16. Phosphatidylserine syntase (n-C14:0), EC 2.7.8.8
   CDP-1,2-ditetradecanoylglycerol + L-serine → CMP + H+ + phosphatidylserine (ditetradecanoyl, n-C14:0)  (cytoplasm)
   Genes: ERR1022462.contigs.RAST.CDS.2449

17. Phosphatidylserine decarboxylase (n-C14:0), EC 4.1.1.65
   H+ + phosphatidylserine (ditetradecanoyl, n-C14:0) → CO2 + phosphatidylethanolamine (ditetradecanoyl, n-C14:0)  (cytoplasm)
   Genes: ERR1022462.contigs.RAST.CDS.2448

18. stearoyl-1-acylglycerol-3-phosphate O-acyltransferase, EC 2.3.1.51
   1-octadecanoyl-sn-glycerol 3-phosphate + Stearoyl-CoA (n-C18:0CoA) → CoA + 1,2-dioctadecanoyl-sn-glycerol 3-phosphate  (cytoplasm)
   Genes: ERR1022462.contigs.RAST.CDS.3154

19. CDP-diacylglycerol synthetase (n-C18:0), EC 2.7.7.41
   CTP + H+ + 1,2-dioctadecanoyl-sn-glycerol 3-phosphate → CDP-1,2-dioctadecanoylglycerol + Diphosphate  (cytoplasm)
   Genes: ERR1022462.contigs.RAST.CDS.710

20. Phosphatidylglycerol synthase (n-C18:0), EC 2.7.8.5
   CDP-1,2-dioctadecanoylglycerol + Glycerol 3-phosphate → CMP + H+ + Phosphatidylglycerophosphate (dioctadecanoyl, n-C18:0)  (cytoplasm)

21. phosphatidylglycerol phosphate phosphatase (n-C18:0), EC 3.1.3.27
   H2O + Phosphatidylglycerophosphate (dioctadecanoyl, n-C18:0) → Phosphatidylglycerol (dioctadecanoyl, n-C18:0) + phosphate  (cytoplasm)

22. stearoyl-cardiolipin synthase, EC 2.7.8.-
   2 Phosphatidylglycerol (dioctadecanoyl, n-C18:0) ⇌ cardiolipin (tetraoctadecanoyl, n-C18:0) + Glycerol  (cytoplasm)
   Genes: ERR1022462.contigs.RAST.CDS.2503

23. myristoyl-cardiolipin synthase, EC 2.7.8.-
   2 Phosphatidylglycerol (ditetradecanoyl, n-C14:0) ⇌ cardiolipin (tetratetradecanoyl, n-C14:0) + Glycerol  (cytoplasm)
   Genes: ERR1022462.contigs.RAST.CDS.2503

24. palmitoyl-cardiolipin synthase, EC 2.7.8.-
   2 Phosphatidylglycerol (dihexadecanoyl, n-C16:0) ⇌ cardiolipin (tetrahexadecanoyl, n-C16:0) + Glycerol  (cytoplasm)
   Genes: ERR1022462.contigs.RAST.CDS.2503

25. anteisopentadecanoyl-cardiolipin synthase, EC 2.7.8.-
   2 Phosphatidylglycerol (12-methyl-tetradecanoyl, anteiso-C15) ⇌ cardiolipin (12-methyl-tetradecanoyl, anteiso-C15) + Glycerol  (cytoplasm)
   Genes: ERR1022462.contigs.RAST.CDS.2503

26. anteisoheptadecanoyl-cardiolipin synthase, EC 2.7.8.-
   2 Phosphatidylglycerol (14-methyl-hexadecanoyl, anteiso-C17) ⇌ cardiolipin (14-methyl-hexadecanoyl, anteiso-C17) + Glycerol  (cytoplasm)
   Genes: ERR1022462.contigs.RAST.CDS.2503

27. isotetradecanoyl-cardiolipin synthase, EC 2.7.8.-
   2 Phosphatidylglycerol (12-methyltridecanoyl, iso-C14) ⇌ cardiolipin (12-methyl-tridecanoyl, iso-C14) + Glycerol  (cytoplasm)
   Genes: ERR1022462.contigs.RAST.CDS.2503

28. isopentadecanoyl-cardiolipin synthase, EC 2.7.8.-
   2 Phosphatidylglycerol (13-methyltetradecanoyl, iso-C15) ⇌ cardiolipin (13-methyl-tetradecanoyl, iso-C15) + Glycerol  (cytoplasm)
   Genes: ERR1022462.contigs.RAST.CDS.2503

29. isohexadecanoyl-cardiolipin synthase, EC 2.7.8.-
   2 Phosphatidylglycerol (14-methylpentadecanoyl, iso-C16) ⇌ cardiolipin (14-methyl-pentadecanoyl, iso-C16) + Glycerol  (cytoplasm)
   Genes: ERR1022462.contigs.RAST.CDS.2503

30. isoheptadecanoyl-cardiolipin synthase, EC 2.7.8.-
   2 Phosphatidylglycerol (15-methyl-hexadecanoyl, iso-C17) ⇌ cardiolipin (15-methyl-hexadecanoyl, iso-C17) + Glycerol  (cytoplasm)
   Genes: ERR1022462.contigs.RAST.CDS.2503

31. Glycerol Kinase, EC 2.7.1.30
   ATP + Glycerol → ADP + Glycerol 3-phosphate + H+  (cytoplasm)
   Genes: ERR1022462.contigs.RAST.CDS.358

32. glycerol-3-phosphate acyltransferase (C18:0), EC 2.3.1.15
   Glycerol 3-phosphate + Octadecanoyl-ACP (n-C18:0ACP) → 1-octadecanoyl-sn-glycerol 3-phosphate + acyl carrier protein  (cytoplasm)

33. 1-octadecanoyl-sn-glycerol 3-phosphate O-acyltransferase (n-C18:0), EC 2.3.1.51
   1-octadecanoyl-sn-glycerol 3-phosphate + Octadecanoyl-ACP (n-C18:0ACP) → acyl carrier protein + 1,2-dioctadecanoyl-sn-glycerol 3-phosphate  (cytoplasm)
   Genes: ERR1022462.contigs.RAST.CDS.3154

34. Lysophospholipase L1 (2-acylglycerophosphotidate, n-C18:0), EC 3.1.1.5
   1-octadecanoyl-sn-glycerol 3-phosphate + H2O → Glycerol 3-phosphate + H+ + octadecanoate (n-C18:0)  (cytoplasm)
   Genes: ERR1022462.contigs.RAST.CDS.3152

35. anteisoheptadecanoyl-glycerol-3-phosphate O-acyltransferase, EC 2.3.1.15
   fa12coa,Anteiso-C17:0 CoA Anteisoheptadecanoyl-CoA + Glycerol 3-phosphate → 1-anteisoheptadecanoyl-sn-glycerol 3-phosphate (14-methyl-hexadecanoyl, anteiso-C17) + CoA  (cytoplasm)

36. anteisoheptadecanoyl-1-acylglycerol-3-phosphate O-acyltransferase, EC 2.3.1.51
   1-anteisoheptadecanoyl-sn-glycerol 3-phosphate (14-methyl-hexadecanoyl, anteiso-C17) + fa12coa,Anteiso-C17:0 CoA Anteisoheptadecanoyl-CoA → CoA + 1,2-dianteisoheptadecanoyl-sn-glycerol 3-phosphate (14-methyl-hexadecanoyl, anteiso-C17)  (cytoplasm)
   Genes: ERR1022462.contigs.RAST.CDS.3154

37. anteisoheptadecanoyl-phosphatidate cytidylyltransferase, EC 2.7.7.41
   CTP + H+ + 1,2-dianteisoheptadecanoyl-sn-glycerol 3-phosphate (14-methyl-hexadecanoyl, anteiso-C17) → CDP-1,2-dianteisoheptadecanoylglycerol (14-methyl-hexadecanoyl, anteiso-C17) + Diphosphate  (cytoplasm)
   Genes: ERR1022462.contigs.RAST.CDS.710

38. anteisoheptadecanoyl-CDPdiacylglycerolsn-glycerol-3-phosphate 3-phosphatidyltransferase, EC 2.7.8.5
   CDP-1,2-dianteisoheptadecanoylglycerol (14-methyl-hexadecanoyl, anteiso-C17) + Glycerol 3-phosphate → CMP + H+ + Phosphatidylglycerophosphate (14-methyl-hexadecanoyl, anteiso-C17)  (cytoplasm)

39. anteisoheptadecanoyl-Phosphatidylglycerophosphate phosphohydrolase, EC 3.1.3.27
   H2O + Phosphatidylglycerophosphate (14-methyl-hexadecanoyl, anteiso-C17) → Phosphatidylglycerol (14-methyl-hexadecanoyl, anteiso-C17) + phosphate  (cytoplasm)

40. anteisoheptadecanoyl-CDPdiacylglycerol-serine O-phosphatidyltransferase, EC 2.7.8.8
   CDP-1,2-dianteisoheptadecanoylglycerol (14-methyl-hexadecanoyl, anteiso-C17) + L-serine → CMP + H+ + Phosphatidylserine (14-methyl-hexadecanoyl, anteiso-C17)  (cytoplasm)
   Genes: ERR1022462.contigs.RAST.CDS.2449

41. anteisoheptadecanoyl-phosphatidylserine decarboxylase, EC 4.1.1.65
   H+ + Phosphatidylserine (14-methyl-hexadecanoyl, anteiso-C17) → CO2 + Phosphatidylethanolamine (14-methyl-hexadecanoyl, anteiso-C17)  (cytoplasm)
   Genes: ERR1022462.contigs.RAST.CDS.2448

42. isoheptadecanoyl-glycerol-3-phosphate O-acyltransferase, EC 2.3.1.15
   Glycerol 3-phosphate + fa11coa, Iso-C17:0 CoA Isoheptadecanoyl-CoA → 1-isoheptadecanoyl-sn-glycerol 3-phosphate (15-methyl-hexadecanoyl, iso-C17) + CoA  (cytoplasm)

43. isoheptadecanoyl-1-acylglycerol-3-phosphate O-acyltransferase, EC 2.3.1.51
   1-isoheptadecanoyl-sn-glycerol 3-phosphate (15-methyl-hexadecanoyl, iso-C17) + fa11coa, Iso-C17:0 CoA Isoheptadecanoyl-CoA → CoA + 1,2-diisoheptadecanoyl-sn-glycerol 3-phosphate (15-methyl-hexadecanoyl, iso-C17)  (cytoplasm)
   Genes: ERR1022462.contigs.RAST.CDS.3154

44. isoheptadecanoyl-phosphatidate cytidylyltransferase, EC 2.7.7.41
   CTP + H+ + 1,2-diisoheptadecanoyl-sn-glycerol 3-phosphate (15-methyl-hexadecanoyl, iso-C17) → CDP-1,2-diisoheptadecanoylglycerol (15-methyl-hexadecanoyl, iso-C17) + Diphosphate  (cytoplasm)
   Genes: ERR1022462.contigs.RAST.CDS.710

45. isoheptadecanoyl-CDPdiacylglycerolsn-glycerol-3-phosphate 3-phosphatidyltransferase, EC 2.7.8.5
   CDP-1,2-diisoheptadecanoylglycerol (15-methyl-hexadecanoyl, iso-C17) + Glycerol 3-phosphate → CMP + H+ + Phosphatidylglycerophosphate (15-methyl-hexadecanoyl, iso-C17)  (cytoplasm)

46. isoheptadecanoyl-Phosphatidylglycerophosphate phosphohydrolase, EC 3.1.3.27
   H2O + Phosphatidylglycerophosphate (15-methyl-hexadecanoyl, iso-C17) → Phosphatidylglycerol (15-methyl-hexadecanoyl, iso-C17) + phosphate  (cytoplasm)

47. isoheptadecanoyl-CDPdiacylglycerol-serine O-phosphatidyltransferase, EC 2.7.8.8
   CDP-1,2-diisoheptadecanoylglycerol (15-methyl-hexadecanoyl, iso-C17) + L-serine → CMP + H+ + Phosphatidylserine (15-methyl-hexadecanoyl, iso-C17)  (cytoplasm)
   Genes: ERR1022462.contigs.RAST.CDS.2449

48. isoheptadecanoyl-phosphatidylserine decarboxylase, EC 4.1.1.65
   H+ + Phosphatidylserine (15-methyl-hexadecanoyl, iso-C17) → CO2 + Phosphatidylethanolamine (15-methyl-hexadecanoyl, iso-C17)  (cytoplasm)
   Genes: ERR1022462.contigs.RAST.CDS.2448

49. glycerol-3-phosphate cytidylyltransferase, EC 2.7.7.39
   CTP + Glycerol 3-phosphate + H+ → CDPglycerol + Diphosphate  (cytoplasm)
   Genes: ERR1022462.contigs.RAST.CDS.2830

50. Glycerol-3-Phosphate Dehydrogenase (NAD), EC 1.1.1.94
   Glycerol 3-phosphate + NAD+ ⇌ Dihydroxyacetone phosphate + H+ + NADH  (cytoplasm)
   Genes: ERR1022462.contigs.RAST.CDS.2793

51. Alkaline Phosphatase, EC 3.1.3.1
   Dihydroxyacetone phosphate + H2O → glycerone + phosphate  (cytoplasm)
   Genes: ERR1022462.contigs.RAST.CDS.3691 or ERR1022462.contigs.RAST.CDS.3413 or ERR1022462.contigs.RAST.CDS.949 or ERR1022462.contigs.RAST.CDS.3415

52. dihydroxyacetone kinase, EC 2.7.1.29
   ATP + glycerone → ADP + Dihydroxyacetone phosphate + H+  (cytoplasm)
   Genes: ERR1022462.contigs.RAST.CDS.1348 or ERR1022462.contigs.RAST.CDS.1347

53. glycerol-3-phosphate dehydrogenase (NADP), EC 1.1.1.94
   Glycerol 3-phosphate + NADP+ → Dihydroxyacetone phosphate + H+ + NADPH  (cytoplasm)
   Genes: ERR1022462.contigs.RAST.CDS.2793

54. Phosphatidylserine syntase (n-C18:0), EC 2.7.8.8
   CDP-1,2-dioctadecanoylglycerol + L-serine → CMP + H+ + phosphatidylserine (dioctadecanoyl, n-C18:0)  (cytoplasm)
   Genes: ERR1022462.contigs.RAST.CDS.2449

55. Phosphatidylserine decarboxylase (n-C18:0), EC 4.1.1.65
   H+ + phosphatidylserine (dioctadecanoyl, n-C18:0) → CO2 + phosphatidylethanolamine (dioctadecanoyl, n-C18:0)  (cytoplasm)
   Genes: ERR1022462.contigs.RAST.CDS.2448

56. palmitoyl-1-acylglycerol-3-phosphate O-acyltransferase, EC 2.3.1.51
   1-hexadecanoyl-sn-glycerol 3-phosphate + Palmitoyl-CoA (n-C16:0CoA) → CoA + 1,2-dihexadecanoyl-sn-glycerol 3-phosphate  (cytoplasm)
   Genes: ERR1022462.contigs.RAST.CDS.3154

57. CDP-diacylglycerol synthetase (n-C16:0), EC 2.7.7.41
   CTP + H+ + 1,2-dihexadecanoyl-sn-glycerol 3-phosphate → CDP-1,2-dihexadecanoylglycerol + Diphosphate  (cytoplasm)
   Genes: ERR1022462.contigs.RAST.CDS.710

58. Phosphatidylserine syntase (n-C16:0), EC 2.7.8.8
   CDP-1,2-dihexadecanoylglycerol + L-serine → CMP + H+ + phosphatidylserine (dihexadecanoyl, n-C16:0)  (cytoplasm)
   Genes: ERR1022462.contigs.RAST.CDS.2449

59. Phosphatidylserine decarboxylase (n-C16:0), EC 4.1.1.65
   H+ + phosphatidylserine (dihexadecanoyl, n-C16:0) → CO2 + phosphatidylethanolamine (dihexadecanoyl, n-C16:0)  (cytoplasm)
   Genes: ERR1022462.contigs.RAST.CDS.2448

60. isotetradecanoyl-1-acylglycerol-3-phosphate O-acyltransferase, EC 2.3.1.51
   1-isotetradecanoyl-sn-glycerol 3-phosphate (12-methyl-tridecanoyl, iso-C14) + fa1coa,Iso-C14:0 CoA Isotetradecanoyl-CoA → CoA + H+ + 1,2-diisotetradecanoyl-sn-glycerol 3-phosphate (12-methyl-tridecanoyl, iso-C14)  (cytoplasm)
   Genes: ERR1022462.contigs.RAST.CDS.3154

61. isotetradecanoyl-phosphatidate cytidylyltransferase, EC 2.7.7.41
   CTP + H+ + 1,2-diisotetradecanoyl-sn-glycerol 3-phosphate (12-methyl-tridecanoyl, iso-C14) → CDP-1,2-diisotetradecanoylglycerol (12-methyl-tridecanoyl, iso-C14) + Diphosphate  (cytoplasm)
   Genes: ERR1022462.contigs.RAST.CDS.710

62. isotetradecanoyl-CDPdiacylglycerol-serine O-phosphatidyltransferase, EC 2.7.8.8
   CDP-1,2-diisotetradecanoylglycerol (12-methyl-tridecanoyl, iso-C14) + L-serine → CMP + H+ + Phosphatidylserine (12-methyl-tridecanoyl, iso-C14)  (cytoplasm)
   Genes: ERR1022462.contigs.RAST.CDS.2449

63. isotetradecanoyl-phosphatidylserine decarboxylase, EC 4.1.1.65
   H+ + Phosphatidylserine (12-methyl-tridecanoyl, iso-C14) → CO2 + Phosphatidylethanolamine (12-methyl-tridecanoyl, iso-C14)  (cytoplasm)
   Genes: ERR1022462.contigs.RAST.CDS.2448

64. isopentadecanoyl-1-acylglycerol-3-phosphate O-acyltransferase, EC 2.3.1.51
   1-isopentadecanoyl-sn-glycerol 3-phosphate (13-methyl-tetradecanoyl, iso-C15) + fa3coa,Iso-C15:0 CoA Isopentadecanoyl-CoA → CoA + H+ + 1,2-diisopentadecanoyl-sn-glycerol 3-phosphate (13-methyl-tetradecanoyl, iso-C15)  (cytoplasm)
   Genes: ERR1022462.contigs.RAST.CDS.3154

65. isopentadecanoyl-phosphatidate cytidylyltransferase, EC 2.7.7.41
   CTP + H+ + 1,2-diisopentadecanoyl-sn-glycerol 3-phosphate (13-methyl-tetradecanoyl, iso-C15) → CDP-1,2-diisopentadecanoylglycerol (13-methyl-tetradecanoyl, iso-C15) + Diphosphate  (cytoplasm)
   Genes: ERR1022462.contigs.RAST.CDS.710

66. isopentadecanoyl-CDPdiacylglycerol-serine O-phosphatidyltransferase, EC 2.7.8.8
   CDP-1,2-diisopentadecanoylglycerol (13-methyl-tetradecanoyl, iso-C15) + L-serine → CMP + H+ + Phosphatidylserine (13-methyl-tetradecanoyl, iso-C15)  (cytoplasm)
   Genes: ERR1022462.contigs.RAST.CDS.2449

67. isopentadecanoyl-phosphatidylserine decarboxylase, EC 4.1.1.65
   H+ + Phosphatidylserine (13-methyl-tetradecanoyl, iso-C15) → CO2 + Phosphatidylethanolamine (13-methyl-tetradecanoyl, iso-C15)  (cytoplasm)
   Genes: ERR1022462.contigs.RAST.CDS.2448

68. isohexadecanoyl-1-acylglycerol-3-phosphate O-acyltransferase, EC 2.3.1.51
   1-isohexadecanoyl-sn-glycerol 3-phosphate (14-methyl-pentadecanoyl, iso-C16) + fa6coa,Iso-C16:0 CoA Isohexadecanoyl-CoA → CoA + H+ + 1,2-diisohexadecanoyl-sn-glycerol 3-phosphate (14-methyl-pentadecanoyl, iso-C16)  (cytoplasm)
   Genes: ERR1022462.contigs.RAST.CDS.3154

69. isohexadecanoyl-phosphatidate cytidylyltransferase, EC 2.7.7.41
   CTP + H+ + 1,2-diisohexadecanoyl-sn-glycerol 3-phosphate (14-methyl-pentadecanoyl, iso-C16) → CDP-1,2-diisohexadecanoylglycerol (14-methyl-pentadecanoyl, iso-C16) + Diphosphate  (cytoplasm)
   Genes: ERR1022462.contigs.RAST.CDS.710

70. isohexadecanoyl-CDPdiacylglycerol-serine O-phosphatidyltransferase, EC 2.7.8.8
   CDP-1,2-diisohexadecanoylglycerol (14-methyl-pentadecanoyl, iso-C16) + L-serine → CMP + H+ + Phosphatidylserine (14-methyl-pentadecanoyl, iso-C16)  (cytoplasm)
   Genes: ERR1022462.contigs.RAST.CDS.2449

71. isohexadecanoyl-phosphatidylserine decarboxylase, EC 4.1.1.65
   H+ + Phosphatidylserine (14-methyl-pentadecanoyl, iso-C16) → CO2 + Phosphatidylethanolamine (14-methyl-pentadecanoyl, iso-C16)  (cytoplasm)
   Genes: ERR1022462.contigs.RAST.CDS.2448

72. anteisopentadecanoyl-1-acylglycerol-3-phosphate O-acyltransferase, EC 2.3.1.51
   1-anteisopentadecanoyl-sn-glycerol 3-phosphate (12-methyl-tetradecanoyl, anteiso-C15) + fa4coa,Anteiso-C15:0 CoA Anteisopentadecanoyl-CoA → CoA + H+ + 1,2-dianteisopentadecanoyl-sn-glycerol 3-phosphate (12-methyl-tetradecanoyl, anteiso-C15)  (cytoplasm)
   Genes: ERR1022462.contigs.RAST.CDS.3154

73. anteisopentadecanoyl-phosphatidate cytidylyltransferase, EC 2.7.7.41
   CTP + H+ + 1,2-dianteisopentadecanoyl-sn-glycerol 3-phosphate (12-methyl-tetradecanoyl, anteiso-C15) → CDP-1,2-dianteisopentadecanoylglycerol (12-methyl-tetradecanoyl, anteiso-C15) + Diphosphate  (cytoplasm)
   Genes: ERR1022462.contigs.RAST.CDS.710

74. anteisopentadecanoyl-CDPdiacylglycerol-serine O-phosphatidyltransferase, EC 2.7.8.8
   CDP-1,2-dianteisopentadecanoylglycerol (12-methyl-tetradecanoyl, anteiso-C15) + L-serine → CMP + H+ + Phosphatidylserine (12-methyl-tetradecanoyl, anteiso-C15)  (cytoplasm)
   Genes: ERR1022462.contigs.RAST.CDS.2449

75. anteisopentadecanoyl-phosphatidylserine decarboxylase, EC 4.1.1.65
   H+ + Phosphatidylserine (12-methyl-tetradecanoyl, anteiso-C15) → CO2 + Phosphatidylethanolamine (12-methyl-tetradecanoyl, anteiso-C15)  (cytoplasm)
   Genes: ERR1022462.contigs.RAST.CDS.2448

76. CDP-diacylglycerol synthetase (n-C12:0), EC 2.7.7.41
   CTP + H+ + 1,2-didodecanoyl-sn-glycerol 3-phosphate → CDP-1,2-didodecanoylglycerol + Diphosphate  (cytoplasm)
   Genes: ERR1022462.contigs.RAST.CDS.710

77. Phosphatidylserine syntase (n-C12:0), EC 2.7.8.8
   CDP-1,2-didodecanoylglycerol + L-serine → CMP + H+ + phosphatidylserine (didodecanoyl, n-C12:0)  (cytoplasm)
   Genes: ERR1022462.contigs.RAST.CDS.2449

78. Phosphatidylserine decarboxylase (n-C12:0), EC 4.1.1.65
   H+ + phosphatidylserine (didodecanoyl, n-C12:0) → CO2 + phosphatidylethanolamine (didodecanoyl, n-C12:0)  (cytoplasm)
   Genes: ERR1022462.contigs.RAST.CDS.2448

79. 1-tetradecanoyl-sn-glycerol 3-phosphate O-acyltransferase (n-C14:0), EC 2.3.1.51
   1-tetradecanoyl-sn-glycerol 3-phosphate + Myristoyl-ACP (n-C14:0ACP) → acyl carrier protein + 1,2-ditetradecanoyl-sn-glycerol 3-phosphate  (cytoplasm)
   Genes: ERR1022462.contigs.RAST.CDS.3154

80. 1-tetradec-7-enoyl-sn-glycerol 3-phosphate O-acyltransferase (n-C14:1), EC 2.3.1.51
   1-tetradec-7-enoyl-sn-glycerol 3-phosphate + cis-tetradec-7-enoyl-[acyl-carrier protein] (n-C14:1) → acyl carrier protein + 1,2-ditetradec-7-enoyl-sn-glycerol 3-phosphate  (cytoplasm)
   Genes: ERR1022462.contigs.RAST.CDS.3154

81. CDP-diacylglycerol synthetase (n-C14:1), EC 2.7.7.41
   CTP + H+ + 1,2-ditetradec-7-enoyl-sn-glycerol 3-phosphate → CDP-1,2-ditetradec-7-enoylglycerol + Diphosphate  (cytoplasm)
   Genes: ERR1022462.contigs.RAST.CDS.710

82. Phosphatidylserine syntase (n-C14:1), EC 2.7.8.8
   CDP-1,2-ditetradec-7-enoylglycerol + L-serine → CMP + H+ + phosphatidylserine (ditetradec-7-enoyl, n-C14:1)  (cytoplasm)
   Genes: ERR1022462.contigs.RAST.CDS.2449

83. Phosphatidylserine decarboxylase (n-C14:1), EC 4.1.1.65
   H+ + phosphatidylserine (ditetradec-7-enoyl, n-C14:1) → CO2 + phosphatidylethanolamine (ditetradec-7-enoyl, n-C14:1)  (cytoplasm)
   Genes: ERR1022462.contigs.RAST.CDS.2448

84. 1-hexadecanoyl-sn-glycerol 3-phosphate O-acyltransferase (n-C16:0), EC 2.3.1.51
   1-hexadecanoyl-sn-glycerol 3-phosphate + Palmitoyl-ACP (n-C16:0ACP) → acyl carrier protein + 1,2-dihexadecanoyl-sn-glycerol 3-phosphate  (cytoplasm)
   Genes: ERR1022462.contigs.RAST.CDS.3154

85. 1-hexadec-7-enoyl-sn-glycerol 3-phosphate O-acyltransferase (n-C16:1), EC 2.3.1.51
   1-hexadec-9-enoyl-sn-glycerol 3-phosphate + cis-hexadec-9-enoyl-[acyl-carrier protein] (n-C16:1) → acyl carrier protein + 1,2-dihexadec-9-enoyl-sn-glycerol 3-phosphate  (cytoplasm)
   Genes: ERR1022462.contigs.RAST.CDS.3154

86. CDP-diacylglycerol synthetase (n-C16:1), EC 2.7.7.41
   CTP + H+ + 1,2-dihexadec-9-enoyl-sn-glycerol 3-phosphate → CDP-1,2-dihexadec-9-enoylglycerol + Diphosphate  (cytoplasm)
   Genes: ERR1022462.contigs.RAST.CDS.710

87. Phosphatidylserine syntase (n-C16:1), EC 2.7.8.8
   CDP-1,2-dihexadec-9-enoylglycerol + L-serine → CMP + H+ + phosphatidylserine (dihexadec-9-enoyl, n-C16:1)  (cytoplasm)
   Genes: ERR1022462.contigs.RAST.CDS.2449

88. Phosphatidylserine decarboxylase (n-C16:1), EC 4.1.1.65
   H+ + phosphatidylserine (dihexadec-9-enoyl, n-C16:1) → CO2 + phosphatidylethanolamine (dihexadec-9enoyl, n-C16:1)  (cytoplasm)
   Genes: ERR1022462.contigs.RAST.CDS.2448

89. 1-octadec-7-enoyl-sn-glycerol 3-phosphate O-acyltransferase (n-C18:1), EC 2.3.1.51
   1-octadec-11-enoyl-sn-glycerol 3-phosphate + cis-octadec-11-enoyl-[acyl-carrier protein] (n-C18:1) → acyl carrier protein + 1,2-dioctadec-11-enoyl-sn-glycerol 3-phosphate  (cytoplasm)
   Genes: ERR1022462.contigs.RAST.CDS.3154

90. CDP-diacylglycerol synthetase (n-C18:1), EC 2.7.7.41
   CTP + H+ + 1,2-dioctadec-11-enoyl-sn-glycerol 3-phosphate → CDP-1,2-dioctadec-11-enoylglycerol + Diphosphate  (cytoplasm)
   Genes: ERR1022462.contigs.RAST.CDS.710

91. Phosphatidylserine syntase (n-C18:1), EC 2.7.8.8
   CDP-1,2-dioctadec-11-enoylglycerol + L-serine → CMP + H+ + phosphatidylserine (dioctadec-11-enoyl, n-C18:1)  (cytoplasm)
   Genes: ERR1022462.contigs.RAST.CDS.2449

92. Phosphatidylserine decarboxylase (n-C18:1), EC 4.1.1.65
   H+ + phosphatidylserine (dioctadec-11-enoyl, n-C18:1) → CO2 + phosphatidylethanolamine (dioctadec-11-enoyl, n-C18:1)  (cytoplasm)
   Genes: ERR1022462.contigs.RAST.CDS.2448

93. diacylglycerol kinase (n-C12:0), EC 2.7.1.107
   1,2-Diacyl-sn-glycerol (didodecanoyl, n-C12:0) + ATP → ADP + H+ + 1,2-didodecanoyl-sn-glycerol 3-phosphate  (cytoplasm)
   Genes: ERR1022462.contigs.RAST.CDS.2306

94. diacylglycerol kinase (n-C14:0), EC 2.7.1.107
   1,2-Diacyl-sn-glycerol (ditetradecanoyl, n-C14:0) + ATP → ADP + H+ + 1,2-ditetradecanoyl-sn-glycerol 3-phosphate  (cytoplasm)
   Genes: ERR1022462.contigs.RAST.CDS.2306

95. diacylglycerol kinase (n-C14:1), EC 2.7.1.107
   1,2-Diacyl-sn-glycerol (ditetradec-7-enoyl, n-C14:1) + ATP → ADP + H+ + 1,2-ditetradec-7-enoyl-sn-glycerol 3-phosphate  (cytoplasm)
   Genes: ERR1022462.contigs.RAST.CDS.2306

96. diacylglycerol kinase (n-C16:0), EC 2.7.1.107
   1,2-Diacyl-sn-glycerol (dihexadecanoyl, n-C16:0) + ATP → ADP + H+ + 1,2-dihexadecanoyl-sn-glycerol 3-phosphate  (cytoplasm)
   Genes: ERR1022462.contigs.RAST.CDS.2306

97. diacylglycerol kinase (n-C16:1), EC 2.7.1.107
   1,2-Diacyl-sn-glycerol (dihexadec-9-enoyl, n-C16:1) + ATP → ADP + H+ + 1,2-dihexadec-9-enoyl-sn-glycerol 3-phosphate  (cytoplasm)
   Genes: ERR1022462.contigs.RAST.CDS.2306

98. diacylglycerol kinase (n-C18:0), EC 2.7.1.107
   1,2-Diacyl-sn-glycerol (dioctadecanoyl, n-C18:0) + ATP → ADP + H+ + 1,2-dioctadecanoyl-sn-glycerol 3-phosphate  (cytoplasm)
   Genes: ERR1022462.contigs.RAST.CDS.2306

99. diacylglycerol kinase (n-C18:1), EC 2.7.1.107
   1,2-Diacyl-sn-glycerol (dioctadec-11-enoyl, n-C18:1) + ATP → ADP + H+ + 1,2-dioctadec-11-enoyl-sn-glycerol 3-phosphate  (cytoplasm)
   Genes: ERR1022462.contigs.RAST.CDS.2306

100. Glycerophosphodiester Phosphodiesterase (Glycerophosphocholine), EC 3.1.4.2, 3.1.4.46
   sn-Glycero-3-phosphocholine + H2O → Choline + Glycerol 3-phosphate + H+  (cytoplasm)
   Genes: ERR1022462.contigs.RAST.CDS.425 or ERR1022462.contigs.RAST.CDS.1249

101. anteisoheptadecanoyl-Diacylglycerol kinase, EC 2.7.1.107
   1,2-Dianteisoheptadecanoyl-sn-glycerol + ATP → ADP + H+ + 1,2-dianteisoheptadecanoyl-sn-glycerol 3-phosphate (14-methyl-hexadecanoyl, anteiso-C17)  (cytoplasm)
   Genes: ERR1022462.contigs.RAST.CDS.2306

102. anteisopentadecanoyl-Diacylglycerol kinase, EC 2.7.1.107
   1,2-Dianteisopentadecanoyl-sn-glycerol + ATP → ADP + H+ + 1,2-dianteisopentadecanoyl-sn-glycerol 3-phosphate (12-methyl-tetradecanoyl, anteiso-C15)  (cytoplasm)
   Genes: ERR1022462.contigs.RAST.CDS.2306

103. isoheptadecanoyl-Diacylglycerol kinase, EC 2.7.1.107
   1,2-Diisoheptadecanoyl-sn-glycerol + ATP → ADP + H+ + 1,2-diisoheptadecanoyl-sn-glycerol 3-phosphate (15-methyl-hexadecanoyl, iso-C17)  (cytoplasm)
   Genes: ERR1022462.contigs.RAST.CDS.2306

104. isohexadecanoyl-Diacylglycerol kinase, EC 2.7.1.107
   1,2-Diisohexadecanoyl-sn-glycerol + ATP → ADP + H+ + 1,2-diisohexadecanoyl-sn-glycerol 3-phosphate (14-methyl-pentadecanoyl, iso-C16)  (cytoplasm)
   Genes: ERR1022462.contigs.RAST.CDS.2306

105. isopentadecanoyl-Diacylglycerol kinase, EC 2.7.1.107
   1,2-Diisopentadecanoyl-sn-glycerol + ATP → ADP + H+ + 1,2-diisopentadecanoyl-sn-glycerol 3-phosphate (13-methyl-tetradecanoyl, iso-C15)  (cytoplasm)
   Genes: ERR1022462.contigs.RAST.CDS.2306

106. isotetradecanoyl-Diacylglycerol kinase, EC 2.7.1.107
   1,2-Diisotetradecanoyl-sn-glycerol + ATP → ADP + H+ + 1,2-diisotetradecanoyl-sn-glycerol 3-phosphate (12-methyl-tridecanoyl, iso-C14)  (cytoplasm)
   Genes: ERR1022462.contigs.RAST.CDS.2306

107. Lysophospholipase L1 (2-acylglycerophosphotidate, n-C12:0), EC 3.1.1.5
   1-acyl-sn-glycerol 3-phosphate(2-) + H2O → laurate + Glycerol 3-phosphate + H+  (cytoplasm)
   Genes: ERR1022462.contigs.RAST.CDS.3152

108. Lysophospholipase L1 (2-acylglycerophosphotidate, n-C14:0), EC 3.1.1.5
   1-tetradecanoyl-sn-glycerol 3-phosphate + H2O → Glycerol 3-phosphate + H+ + tetradecanoate (n-C14:0)  (cytoplasm)
   Genes: ERR1022462.contigs.RAST.CDS.3152

109. Lysophospholipase L1 (2-acylglycerophosphotidate, n-C14:1), EC 3.1.1.5
   1-tetradec-7-enoyl-sn-glycerol 3-phosphate + H2O → Glycerol 3-phosphate + H+ + tetradecenoate (n-C14:1)  (cytoplasm)
   Genes: ERR1022462.contigs.RAST.CDS.3152

110. Lysophospholipase L1 (2-acylglycerophosphotidate, n-C16:0), EC 3.1.1.5
   1-hexadecanoyl-sn-glycerol 3-phosphate + H2O → Glycerol 3-phosphate + H+ + Hexadecanoate (n-C16:0)  (cytoplasm)
   Genes: ERR1022462.contigs.RAST.CDS.3152

111. Lysophospholipase L1 (2-acylglycerophosphotidate, n-C16:1), EC 3.1.1.5
   1-hexadec-9-enoyl-sn-glycerol 3-phosphate + H2O → Glycerol 3-phosphate + H+ + Hexadecenoate (n-C16:1)  (cytoplasm)
   Genes: ERR1022462.contigs.RAST.CDS.3152

112. Lysophospholipase L1 (2-acylglycerophosphotidate, n-C18:1), EC 3.1.1.5
   1-octadec-11-enoyl-sn-glycerol 3-phosphate + H2O → Glycerol 3-phosphate + H+ + octadecenoate (n-C18:1)  (cytoplasm)
   Genes: ERR1022462.contigs.RAST.CDS.3152

113. Lysophospholipase L1 (2-acylglycerophosphoethanolamine, n-C12:0), EC 3.1.1.5
   1-Acyl-sn-glycero-3-phosphoethanolamine (n-C12:0) + H2O → laurate + sn-Glycero-3-phosphoethanolamine + H+  (cytoplasm)
   Genes: ERR1022462.contigs.RAST.CDS.3152

114. Glycerophosphodiester phosphodiesterase (Glycerophosphoethanolamine), EC 3.1.4.46
   sn-Glycero-3-phosphoethanolamine + H2O → Ethanolamine + Glycerol 3-phosphate + H+  (cytoplasm)
   Genes: ERR1022462.contigs.RAST.CDS.1249 or ERR1022462.contigs.RAST.CDS.425

115. Lysophospholipase L1 (2-acylglycerophosphoethanolamine, n-C14:0), EC 3.1.1.5
   1-Acyl-sn-glycero-3-phosphoethanolamine (n-C14:0) + H2O → sn-Glycero-3-phosphoethanolamine + H+ + tetradecanoate (n-C14:0)  (cytoplasm)
   Genes: ERR1022462.contigs.RAST.CDS.3152

116. Lysophospholipase L1 (2-acylglycerophosphoethanolamine, n-C14:1), EC 3.1.1.5
   1-Acyl-sn-glycero-3-phosphoethanolamine (n-C14:1) + H2O → sn-Glycero-3-phosphoethanolamine + H+ + tetradecenoate (n-C14:1)  (cytoplasm)
   Genes: ERR1022462.contigs.RAST.CDS.3152

117. Lysophospholipase L1 (2-acylglycerophosphoethanolamine, n-C16:0), EC 3.1.1.5
   1-Acyl-sn-glycero-3-phosphoethanolamine (n-C16:0) + H2O → sn-Glycero-3-phosphoethanolamine + H+ + Hexadecanoate (n-C16:0)  (cytoplasm)
   Genes: ERR1022462.contigs.RAST.CDS.3152

118. Lysophospholipase L1 (2-acylglycerophosphoethanolamine, n-C16:1), EC 3.1.1.5
   1-Acyl-sn-glycero-3-phosphoethanolamine (n-C16:1) + H2O → sn-Glycero-3-phosphoethanolamine + H+ + Hexadecenoate (n-C16:1)  (cytoplasm)
   Genes: ERR1022462.contigs.RAST.CDS.3152

119. Lysophospholipase L1 (2-acylglycerophosphoethanolamine, n-C18:0), EC 3.1.1.5
   1-Acyl-sn-glycero-3-phosphoethanolamine (n-C18:0) + H2O → sn-Glycero-3-phosphoethanolamine + H+ + octadecanoate (n-C18:0)  (cytoplasm)
   Genes: ERR1022462.contigs.RAST.CDS.3152

120. Lysophospholipase L1 (2-acylglycerophosphoethanolamine, n-C18:1), EC 3.1.1.5
   1-Acyl-sn-glycero-3-phosphoethanolamine (n-C18:1) + H2O → sn-Glycero-3-phosphoethanolamine + H+ + octadecenoate (n-C18:1)  (cytoplasm)
   Genes: ERR1022462.contigs.RAST.CDS.3152

121. Lysophospholipase L1 (2-acylglycerophosphoglycerol, n-C12:0), EC 3.1.1.5
   1-Acyl-sn-glycero-3-phosphoglycerol (n-C12:0) + H2O → laurate + Glycerophosphoglycerol + H+  (cytoplasm)
   Genes: ERR1022462.contigs.RAST.CDS.3152

122. Glycerophosphodiester phosphodiesterase (Glycerophosphoglycerol), EC 3.1.4.46
   Glycerophosphoglycerol + H2O → Glycerol 3-phosphate + Glycerol + H+  (cytoplasm)
   Genes: ERR1022462.contigs.RAST.CDS.425 or ERR1022462.contigs.RAST.CDS.1249

123. Lysophospholipase L1 (2-acylglycerophosphoglycerol, n-C14:0), EC 3.1.1.5
   1-Acyl-sn-glycero-3-phosphoglycerol (n-C14:0) + H2O → Glycerophosphoglycerol + H+ + tetradecanoate (n-C14:0)  (cytoplasm)
   Genes: ERR1022462.contigs.RAST.CDS.3152

124. Lysophospholipase L1 (2-acylglycerophosphoglycerol, n-C14:1), EC 3.1.1.5
   1-Acyl-sn-glycero-3-phosphoglycerol (n-C14:1) + H2O → Glycerophosphoglycerol + H+ + tetradecenoate (n-C14:1)  (cytoplasm)
   Genes: ERR1022462.contigs.RAST.CDS.3152

125. Lysophospholipase L1 (2-acylglycerophosphoglycerol, n-C16:0), EC 3.1.1.5
   1-Acyl-sn-glycero-3-phosphoglycerol (n-C16:0) + H2O → Glycerophosphoglycerol + H+ + Hexadecanoate (n-C16:0)  (cytoplasm)
   Genes: ERR1022462.contigs.RAST.CDS.3152

126. Lysophospholipase L1 (2-acylglycerophosphoglycerol, n-C16:1), EC 3.1.1.5
   1-Acyl-sn-glycero-3-phosphoglycerol (n-C16:1) + H2O → Glycerophosphoglycerol + H+ + Hexadecenoate (n-C16:1)  (cytoplasm)
   Genes: ERR1022462.contigs.RAST.CDS.3152

127. Lysophospholipase L1 (2-acylglycerophosphoglycerol, n-C18:0), EC 3.1.1.5
   1-Acyl-sn-glycero-3-phosphoglycerol (n-C18:0) + H2O → Glycerophosphoglycerol + H+ + octadecanoate (n-C18:0)  (cytoplasm)
   Genes: ERR1022462.contigs.RAST.CDS.3152

128. Lysophospholipase L1 (2-acylglycerophosphoglycerol, n-C18:1), EC 3.1.1.5
   1-Acyl-sn-glycero-3-phosphoglycerol (n-C18:1) + H2O → Glycerophosphoglycerol + H+ + octadecenoate (n-C18:1)  (cytoplasm)
   Genes: ERR1022462.contigs.RAST.CDS.3152

129. Lysophospholipase L2 (2-acylglycerophosphotidate, n-C12:0), EC 3.1.1.5
   2-dodecanoyl-sn-glycerol 3-phosphate + H2O → laurate + Glycerol 3-phosphate + 2 H+  (cytoplasm)
   Genes: ERR1022462.contigs.RAST.CDS.3152

130. Lysophospholipase L2 (2-acylglycerophosphotidate, n-C14:0), EC 3.1.1.5
   2-tetradecanoyl-sn-glycerol 3-phosphate + H2O → Glycerol 3-phosphate + 2 H+ + tetradecanoate (n-C14:0)  (cytoplasm)
   Genes: ERR1022462.contigs.RAST.CDS.3152

131. Lysophospholipase L2 (2-acylglycerophosphotidate, n-C14:1), EC 3.1.1.5
   2-tetradec-7-enoyl-sn-glycerol 3-phosphate + H2O → Glycerol 3-phosphate + 2 H+ + tetradecenoate (n-C14:1)  (cytoplasm)
   Genes: ERR1022462.contigs.RAST.CDS.3152

132. Lysophospholipase L2 (2-acylglycerophosphotidate, n-C16:0), EC 3.1.1.5
   2-hexadecanoyl-sn-glycerol 3-phosphate + H2O → Glycerol 3-phosphate + 2 H+ + Hexadecanoate (n-C16:0)  (cytoplasm)
   Genes: ERR1022462.contigs.RAST.CDS.3152

133. Lysophospholipase L2 (2-acylglycerophosphotidate, n-C16:1), EC 3.1.1.5
   2-hexadec-9-enoyl-sn-glycerol 3-phosphate + H2O → Glycerol 3-phosphate + 2 H+ + Hexadecenoate (n-C16:1)  (cytoplasm)
   Genes: ERR1022462.contigs.RAST.CDS.3152

134. Lysophospholipase L2 (2-acylglycerophosphotidate, n-C18:0), EC 3.1.1.5
   2-octadecanoyl-sn-glycerol 3-phosphate + H2O → Glycerol 3-phosphate + 2 H+ + octadecanoate (n-C18:0)  (cytoplasm)
   Genes: ERR1022462.contigs.RAST.CDS.3152

135. Lysophospholipase L2 (2-acylglycerophosphotidate, n-C18:1), EC 3.1.1.5
   2-octadec-11-enoyl-sn-glycerol 3-phosphate + H2O → Glycerol 3-phosphate + 2 H+ + octadecenoate (n-C18:1)  (cytoplasm)
   Genes: ERR1022462.contigs.RAST.CDS.3152

136. Lysophospholipase L2 (2-acylglycerophosphoethanolamine, n-C12:0), EC 3.1.1.5
   2-Acyl-sn-glycero-3-phosphoethanolamine (n-C12:0) + H2O → laurate + sn-Glycero-3-phosphoethanolamine + H+  (cytoplasm)
   Genes: ERR1022462.contigs.RAST.CDS.3152

137. Lysophospholipase L2 (2-acylglycerophosphoethanolamine, n-C14:0), EC 3.1.1.5
   2-Acyl-sn-glycero-3-phosphoethanolamine (n-C14:0) + H2O → sn-Glycero-3-phosphoethanolamine + H+ + tetradecanoate (n-C14:0)  (cytoplasm)
   Genes: ERR1022462.contigs.RAST.CDS.3152

138. Lysophospholipase L2 (2-acylglycerophosphoethanolamine, n-C14:1), EC 3.1.1.5
   2-Acyl-sn-glycero-3-phosphoethanolamine (n-C14:1) + H2O → sn-Glycero-3-phosphoethanolamine + H+ + tetradecenoate (n-C14:1)  (cytoplasm)
   Genes: ERR1022462.contigs.RAST.CDS.3152

139. Lysophospholipase L2 (2-acylglycerophosphoethanolamine, n-C16:0), EC 3.1.1.5
   2-Acyl-sn-glycero-3-phosphoethanolamine (n-C16:0) + H2O → sn-Glycero-3-phosphoethanolamine + H+ + Hexadecanoate (n-C16:0)  (cytoplasm)
   Genes: ERR1022462.contigs.RAST.CDS.3152

140. Lysophospholipase L2 (2-acylglycerophosphoethanolamine, n-C16:1), EC 3.1.1.5
   2-Acyl-sn-glycero-3-phosphoethanolamine (n-C16:1) + H2O → sn-Glycero-3-phosphoethanolamine + H+ + Hexadecenoate (n-C16:1)  (cytoplasm)
   Genes: ERR1022462.contigs.RAST.CDS.3152

141. Lysophospholipase L2 (2-acylglycerophosphoethanolamine, n-C18:0), EC 3.1.1.5
   2-Acyl-sn-glycero-3-phosphoethanolamine (n-C18:0) + H2O → sn-Glycero-3-phosphoethanolamine + H+ + octadecanoate (n-C18:0)  (cytoplasm)
   Genes: ERR1022462.contigs.RAST.CDS.3152

142. Lysophospholipase L2 (2-acylglycerophosphoethanolamine, n-C18:1), EC 3.1.1.5
   2-Acyl-sn-glycero-3-phosphoethanolamine (n-C18:1) + H2O → sn-Glycero-3-phosphoethanolamine + H+ + octadecenoate (n-C18:1)  (cytoplasm)
   Genes: ERR1022462.contigs.RAST.CDS.3152

143. Lysophospholipase L2 (2-acylglycerophosphoglycerol, n-C12:0), EC 3.1.1.5
   2-Acyl-sn-glycero-3-phosphoglycerol (n-C12:0) + H2O → laurate + Glycerophosphoglycerol + H+  (cytoplasm)
   Genes: ERR1022462.contigs.RAST.CDS.3152

144. Lysophospholipase L2 (2-acylglycerophosphoglycerol, n-C14:0), EC 3.1.1.5
   2-Acyl-sn-glycero-3-phosphoglycerol (n-C14:0) + H2O → Glycerophosphoglycerol + H+ + tetradecanoate (n-C14:0)  (cytoplasm)
   Genes: ERR1022462.contigs.RAST.CDS.3152

145. Lysophospholipase L2 (2-acylglycerophosphoglycerol, n-C14:1), EC 3.1.1.5
   2-Acyl-sn-glycero-3-phosphoglycerol (n-C14:1) + H2O → Glycerophosphoglycerol + H+ + tetradecenoate (n-C14:1)  (cytoplasm)
   Genes: ERR1022462.contigs.RAST.CDS.3152

146. Lysophospholipase L2 (2-acylglycerophosphoglycerol, n-C16:0), EC 3.1.1.5
   2-Acyl-sn-glycero-3-phosphoglycerol (n-C16:0) + H2O → Glycerophosphoglycerol + H+ + Hexadecanoate (n-C16:0)  (cytoplasm)
   Genes: ERR1022462.contigs.RAST.CDS.3152

147. Lysophospholipase L2 (2-acylglycerophosphoglycerol, n-C16:1), EC 3.1.1.5
   2-Acyl-sn-glycero-3-phosphoglycerol (n-C16:1) + H2O → Glycerophosphoglycerol + H+ + Hexadecenoate (n-C16:1)  (cytoplasm)
   Genes: ERR1022462.contigs.RAST.CDS.3152

148. Lysophospholipase L2 (2-acylglycerophosphoglycerol, n-C18:0), EC 3.1.1.5
   2-Acyl-sn-glycero-3-phosphoglycerol (n-C18:0) + H2O → Glycerophosphoglycerol + H+ + octadecanoate (n-C18:0)  (cytoplasm)
   Genes: ERR1022462.contigs.RAST.CDS.3152

149. Lysophospholipase L2 (2-acylglycerophosphoglycerol, n-C18:1), EC 3.1.1.5
   2-Acyl-sn-glycero-3-phosphoglycerol (n-C18:1) + H2O → Glycerophosphoglycerol + H+ + octadecenoate (n-C18:1)  (cytoplasm)
   Genes: ERR1022462.contigs.RAST.CDS.3152

Subsystem: Glycerophospholipid metabolism